One subsystem of Gut microbiome atlas model msp_0480, a genome-scale metabolic model of unclassified Lachnospiraceae (metagenomic species pangenome msp_0480): 8 reactions.
The model file names no subsystems; reactions are grouped by the subsystem or pathway that their identifiers have in BiGG, VMH, KEGG or MetaCyc, so a group may be only a fragment of its pathway.

reaction | equation | compartment | EC | gene rule | PMID
glycine synthase | NAD + Glycine + Tetrahydrofolate <-> NADH + CO2 + NH3 + 5-10-Methylenetetrahydrofolate | cytosol | 2.1.2.10 | - | -
glycolaldehyde:NAD+ oxidoreductase | H2O + NAD + Glycolaldehyde -> NADH + 2 H+ + Glycolate | cytosol | 1.2.1.21 | - | -
(S)-2-Hydroxy-acid:oxygen 2-oxidoreductase | O2 + Glycolate -> H2O2 + Glyoxalate | cytosol | 1.1.3.15 | - | -
Glycolate:NAD+ oxidoreductase | NADH + Glyoxalate + H+ -> NAD + Glycolate | cytosol | 1.1.1.26, 1.1.1.29 | - | -
2-Phosphoglycolate phosphohydrolase | H2O + 2-Phosphoglycolate -> Phosphate + H+ + Glycolate | cytosol | 3.1.3.18 | - | -
(R)-Glycerate:NAD+ oxidoreductase | NADH + H+ + Tartronate semialdehyde -> NAD + Glycerate | cytosol | 1.1.1.60 | - | -
(R)-Glycerate:NADP+ oxidoreductase | NADPH + H+ + Tartronate semialdehyde -> NADP + Glycerate | cytosol | 1.1.1.60 | - | -
L-Glutamate:ferredoxin oxidoreductase (transaminating) | 2-Oxoglutarate + L-Glutamine + 2 H+ + 2 Reducedferredoxin -> 2 L-Glutamate + 2 Oxidizedferredoxin | cytosol | 1.4.7.1 | - | -

Subsystem: Glyoxylate and dicarboxylate metabolism